Oxidoreductases: acting on NADH or NADPH (EC 1.6) in the metabolic network maranas_iMA945 of Salmonella typhimurium (strain LT2 / SGSC1412 / ATCC 700720)

- NADH dehydrogenase (demethylmenaquinone-8 & 0 protons) (NADH9): NADH + H(+) + 2-demethylmenaquinone-8 => NAD(+) + 2-demethylmenaquinol-8 [cytoplasm]. Genes: ndh. EC 1.6.5.2
- NADPH Quinone Reductase (Ubiquinone-8) (NADPHQR2): ubiquinone-8 + NADPH + H(+) => ubiquinol-8 + NADP(+) [cytoplasm]. Genes: mdaB. EC 1.6.5.2
- NADPH Quinone Reductase (2-Demethylmenaquinone-8) (NADPHQR4): NADPH + H(+) + 2-demethylmenaquinone-8 => NADP(+) + 2-demethylmenaquinol-8 [cytoplasm]. Genes: mdaB. EC 1.6.5.2
- NAD transhydrogenase (NADTRHD): NAD(+) + NADPH => NADH + NADP(+) [cytoplasm]. Genes: pntB and pntA. EC 1.6.1.1
- NADH dehydrogenase (ubiquinone-8 ) (NADH5): NADH + ubiquinone-8 + H(+) => ubiquinol-8 + NAD(+) [cytoplasm]. Genes: ndh. EC 1.6.5.9
